Organism: Desulfitobacterium dichloroeliminans LMG P-21439. Proteins placed by automatic annotation (unreviewed entries).

Sub-pathway: acetyl-CoA from acetate
Step 1 of 2: acetate kinase (EC 2.7.2.1). Genes: ackA (Desdi_2713, L0FB16)
  acetate + ATP = acetyl phosphate + ADP [RHEA:11352]

Pathway: acetyl-CoA biosynthesis (metabolic intermediate biosynthesis) in Desulfitobacterium dichloroeliminans LMG P-21439.
